5-methoxycarbonylmethyl-2-thiouridine-tRNA biosynthesis in Acromyrmex heyeri

Class: tRNA modification. Proteins placed by automatic annotation (unreviewed entries).

Other members. Genes: Urm1 (G6Z77_0009335, A0A836F505), Elp1 (G6Z77_0006841, A0A836FYE1), Elp3 (G6Z77_0001822, A0A836JWZ9), Elp2 (G6Z77_0000700, A0A836JYN8)
